Molybdopterin biosynthesis in Mucilaginibacter ginkgonis

Class: Cofactor biosynthesis. Proteins placed by automatic annotation (unreviewed entries).

Member: molybdopterin molybdotransferase (EC 2.10.1.1). Genes: GO620_004545 (A0A6I4I2G9)
  adenylyl-molybdopterin + molybdate = Mo-molybdopterin + AMP + H(+) [RHEA:35047]
Member: GTP 3',8-cyclase (EC 4.1.99.22). Genes: moaA (GO620_004555, A0A6I4I6Y6)
  GTP + AH2 + S-adenosyl-L-methionine = (8S)-3',8-cyclo-7,8-dihydroguanosine 5'-triphosphate + 5'-deoxyadenosine + L-methionine + A + H(+) [RHEA:49576]
Member: cyclic pyranopterin monophosphate synthase (EC 4.6.1.17). Genes: moaC (GO620_003295, A0A6I4I1K9)
  (8S)-3',8-cyclo-7,8-dihydroguanosine 5'-triphosphate = cyclic pyranopterin phosphate + diphosphate [RHEA:49580]
